Pathway: C5-Branched dibasic acid metabolism - Ralstonia insidiosa
KEGG pathway rin00660
Organism: Ralstonia insidiosa (Prokaryotes > Bacteria > Betaproteobacteria > Ralstonia)
The steps and any description are KEGG's general ones. This genome's genes are matched to them by orthology.
Class: Metabolism > Carbohydrate metabolism

[Isoleucine biosynthesis, pyruvate => 2-oxobutanoate (module M00535, partly present)]
Step 1: Pyruvate => (R)-2-Methylmalate. Reaction R07399. No gene is listed for this step.
Step 2: (R)-2-Methylmalate <=> 2-Methylmaleate. (R)-2-Methylmalate <=> 2-Methylmaleate + H2O (R03896, EC 4.2.1.35). Catalysed by 3-isopropylmalate/(R)-2-methylmalate dehydratase large subunit: ACS15_1179, ACS15_4801, ACS15_5309; 3-isopropylmalate/(R)-2-methylmalate dehydratase small subunit: ACS15_1180, ACS15_4802, ACS15_5310.
Step 3: 2-Methylmaleate <=> D-erythro-3-Methylmalate. 2-Methylmaleate + H2O <=> D-erythro-3-Methylmalate (R03898, EC 4.2.1.35). Catalysed by 3-isopropylmalate/(R)-2-methylmalate dehydratase large subunit: ACS15_1179, ACS15_4801, ACS15_5309; 3-isopropylmalate/(R)-2-methylmalate dehydratase small subunit: ACS15_1180, ACS15_4802, ACS15_5310.
Step 4: D-erythro-3-Methylmalate <=> 2-Oxobutanoate. 2-Oxobutanoate + CO2 + NADH + H+ <=> D-erythro-3-Methylmalate + NAD+ (R00994, EC 1.1.1.85). Catalysed by 3-isopropylmalate dehydrogenase: leuB (ACS15_1181).

[Further reactions]
- Pyruvate => Parapyruvate. Parapyruvate <=> 2 Pyruvate (R00008, EC 4.1.3.17). Catalysed by 4-hydroxy-4-methyl-2-oxoglutarate aldolase: ACS15_0696.
- Pyruvate => (S)-2-Acetolactate. (S)-2-Acetolactate + CO2 <=> 2 Pyruvate (R00226, EC 2.2.1.6). Catalysed by acetolactate synthase I/II/III large subunit: ilvB (ACS15_1085), ACS15_2008, ACS15_4623; acetolactate synthase I/III small subunit: ilvN (ACS15_1086).
- Itaconate <=> Itaconyl-CoA. ATP + Itaconate + CoA <=> ADP + Orthophosphate + Itaconyl-CoA (R02404, EC 6.2.1.5). Catalysed by succinyl-CoA synthetase alpha subunit: sucD (ACS15_0591); succinyl-CoA synthetase beta subunit: sucC (ACS15_0590).
